A KEGG organism pathway
Organism: Vicia villosa (hairy vetch) (Eukaryotes > Plants > Eudicots > Pea family)
The steps and any description are KEGG's general ones. This genome's genes are matched to them by orthology.

[Genes]
* 131601875: ATPase GET3B-like [K01551; EC 7.3.2.7, 7.3.-.-]
* 131613647: ATPase GET3B-like [K01551; EC 7.3.2.7, 7.3.-.-]
* 131618375: ATPase GET3A-like [K01551; EC 7.3.2.7, 7.3.-.-]
* 131633116: ATPase GET3A-like [K01551; EC 7.3.2.7, 7.3.-.-]
* 131603870: chloroplast processing peptidase [K03100; EC 3.4.21.89]
* 131618643: uncharacterized protein LOC131618643 [K03100; EC 3.4.21.89]
* 131655706: chloroplast processing peptidase-like [K03100; EC 3.4.21.89]
* 131660902: thylakoidal processing peptidase 1, chloroplastic-like [K03100; EC 3.4.21.89]
* 131603574: signal recognition particle subunit SRP68 [K03107]
* 131603519: signal recognition particle subunit SRP72 [K03108]
* 131616676: fused signal recognition particle receptor [K03110]
* 131643233: sec-independent protein translocase protein TatC [K03118]
* 131602715: mitochondrial inner membrane protein OXA1-like [K03217]
* 131661494: ALBINO3-like protein 1, chloroplastic [K03217]
* 131601271: protein transport protein Sec61 subunit gamma [K07342]
* 131601370: protein transport protein Sec61 subunit gamma [K07342]
* 131662603: protein transport protein Sec61 subunit gamma [K07342]
* 131601550: protein transport protein Sec61 subunit beta-like [K09481]
* 131606945: protein transport protein Sec61 subunit beta-like [K09481]
* 131623155: protein transport protein Sec61 subunit beta-like [K09481]
* 131628518: protein transport protein Sec61 subunit beta-like [K09481]
* 131639457: protein transport protein Sec61 subunit beta-like [K09481]
* 131648203: protein transport protein Sec61 subunit beta-like [K09481]
* 131603745: luminal-binding protein [K09490; EC 5.6.1.10]
* 131603748: luminal-binding protein-like [K09490; EC 5.6.1.10]
* 131608108: luminal-binding protein-like [K09490; EC 5.6.1.10]
* 131631928: luminal-binding protein 4-like [K09490; EC 5.6.1.10]
* 131594964: dnaJ protein ERDJ2A-like [K09540]
* 131631833: dnaJ protein ERDJ2A-like [K09540]
* 131618485: mitochondrial ATP-independent inner membrane protease subunit 1a-like [K09647; EC 3.4.21.-]
* 131628191: mitochondrial ATP-independent inner membrane protease subunit 1a-like [K09647; EC 3.4.21.-]
* 131639079: mitochondrial ATP-independent inner membrane protease subunit 1a-like [K09647; EC 3.4.21.-]
* 131649348: uncharacterized protein LOC131649348 [K09647; EC 3.4.21.-]
* 131653359: mitochondrial ATP-independent inner membrane protease subunit 1a-like [K09647; EC 3.4.21.-]
* 131647109: uncharacterized protein LOC131647109 [K09648; EC 3.4.21.-]
* 131594817: preprotein translocase subunit SECY, chloroplastic-like [K10956]
* 131608505: uncharacterized protein LOC131608505 [K10956]
* 131620413: uncharacterized protein LOC131620413 [K10956]
* 131624912: uncharacterized protein LOC131624912 [K10956]
* 131628467: preprotein translocase subunit SECY, chloroplastic [K10956]
* 131628986: uncharacterized protein LOC131628986 [K10956]
* 131629014: uncharacterized protein LOC131629014 [K10956]
* 131640441: uncharacterized protein LOC131640441 [K10956]
* 131658662: uncharacterized protein LOC131658662 [K10956]
* 131662239: uncharacterized protein LOC131662239 [K12275]
* 131601600: signal peptidase complex subunit 1-like [K12946; EC 3.4.-.-]
* 131601621: signal peptidase complex subunit 1-like [K12946; EC 3.4.-.-]
* 131632427: signal peptidase complex subunit 3B-like [K12948; EC 3.4.-.-]
* 131662672: signal peptidase complex subunit 3B-like [K12948; EC 3.4.-.-]
* 131594849: uncharacterized protein LOC131594849 [K13280; EC 3.4.21.89]
* 131648345: uncharacterized protein LOC131648345 [K13280; EC 3.4.21.89]
* 131648369: uncharacterized protein LOC131648369 [K13280; EC 3.4.21.89]
* 131627505: signal recognition particle receptor subunit alpha [K13431]
* 131595991: uncharacterized protein LOC131595991 [K16365]
* 131641279: protein GET1-like [K22384]
* 131649915: protein GET1-like [K22384]
* 131643709: protein GET4 [K23387]
* 131632956: ubiquitin-like domain-containing protein CIP73 [K23390]
* 131627775: uncharacterized protein LOC131627775 [K27164]

Name of this pathway: Protein export - Vicia villosa (hairy vetch)
KEGG pathway vvo03060
Class: Genetic Information Processing > Folding, sorting and degradation
